MapMan bin: RNA processing > organelle machinery > pre-mRNA splicing > mitochondrial RNA splicing > splicing factor (MTL1)
Species: Tripterygium wilfordii
Database: MapMan bin assignment (PLAZA 5.0)
Identifier: 16.11.4.2.5
Parent bin: RNA processing > organelle machinery > pre-mRNA splicing > mitochondrial RNA splicing

Genes assigned to this bin (1):
- TWI32G0479
